Organism: Saccharum spontaneum

Inferred computationally, by protein orthology, from the curated rice pathway; names of forms and residue numbers follow that pathway's proteins.

Steps (the source gives no order):

Step 1: dihydrokaempferol + NADPH + H+ + O2 -> dihydroquercetin + NADP+ + H2O
dihydrokaempferol + NADPH + H+ + O2 -> dihydroquercetin + NADP+ + H2O
Compartment: cytosol
Catalysed by: Homologues of flavonoid-3-hydroxylase (LOC_OS10G17260.1), flavonoid 3'-monooxygenase activity (EC 1.14.14.82)
Where:
  dihydroquercetin = (+)-taxifolin
  Homologues of flavonoid-3-hydroxylase (LOC_OS10G17260.1) = any of Sspon.04G0009150-8P, Sspon.04G0009150-3D, Sspon.04G0009150-2P, Sspon.04G0036270-1D, Sspon.04G0009150-9P, Sspon.04G0009150-1T, Sspon.04G0009150-7P, Sspon.04G0009150-5P

Step 2: eriodictyol+O2+alpha-ketoglutarate->dihydroquercetin+CO2+succinate
eriodictyol + O2 + 2OG -> dihydroquercetin + CO2 + SUCCA
Compartment: cytosol
Catalysed by: Homologues of Flavanone-3-hydroxylase, putative (LOC_Os04g56700.1), flavanone 3-dioxygenase activity (EC 1.14.11.9)
Where:
  2OG = 2-oxoglutarate(2-)
  SUCCA = succinate(2-)
  Homologues of Flavanone-3-hydroxylase, putative (LOC_Os04g56700.1) = any of Sspon.05G0001730-3D, Sspon.05G0001730-2B, Sspon.05G0001730-1A

Participating genes (11): Sspon.04G0009150-1T, Sspon.04G0009150-2P, Sspon.04G0009150-3D, Sspon.04G0009150-5P, Sspon.04G0009150-7P, Sspon.04G0009150-8P, Sspon.04G0009150-9P, Sspon.04G0036270-1D, Sspon.05G0001730-1A, Sspon.05G0001730-2B, Sspon.05G0001730-3D

Pathway: Leucopelargonidin and leucocyanidin biosynthesis
Plant Reactome R-SSP-1119415

Part of: Secondary metabolism